Organism: Oropetium thomaeum
Source: MapMan bin assignment (PLAZA 5.0)

Genes assigned to this bin (1):
- Ot_Chr3_g17978

MapMan bin: Nucleotide metabolism > purines > ribonucleotide (RN) anabolism > aminoimidazole RN carboxylase
Identifier: 6.1.1.6
Parent bin: Nucleotide metabolism > purines > ribonucleotide (RN) anabolism
